Nitrotoluene degradation - Oceanimonas sp. GK1
KEGG pathway oce00633
Organism: Oceanimonas sp. GK1 (Prokaryotes > Bacteria > other Gammaproteobacteria > Oceanimonas)
The steps and any description are KEGG's general ones. This genome's genes are matched to them by orthology.
Class: Metabolism > Xenobiotics biodegradation and metabolism

Reactions
* Trinitrotoluene => 4-Hydroxylamino-2,6-dinitrotoluene. Trinitrotoluene + 2 NADPH + 2 H+ <=> 4-Hydroxylamino-2,6-dinitrotoluene + 2 NADP+ + H2O (R08014, EC 1.-.-.-). Catalysed by N-ethylmaleimide reductase: GU3_02010.
* Trinitrotoluene => 4-Hydroxylamino-2,6-dinitrotoluene. Trinitrotoluene + 2 NADH + 2 H+ <=> 4-Hydroxylamino-2,6-dinitrotoluene + 2 NAD+ + H2O (R08017, EC 1.-.-.-). Catalysed by N-ethylmaleimide reductase: GU3_02010.
* Trinitrotoluene => 2-Hydroxylamino-4,6-dinitrotoluene. Trinitrotoluene + 2 NADH + 2 H+ <=> 2-Hydroxylamino-4,6-dinitrotoluene + 2 NAD+ + H2O (R08042, EC 1.-.-.-). Catalysed by N-ethylmaleimide reductase: GU3_02010.

Compounds on the reference map, across all species
4-Cresol; (S)-Methylmalonate semialdehyde; 2,4-Dinitrotoluene; 2,4-Diaminotoluene; Trinitrotoluene; 4-Hydroxylamino-2,6-dinitrotoluene; 2-Hydroxylamino-4,6-dinitrotoluene; 4-Amino-2,6-dinitrotoluene; 2-Amino-4,6-dinitrotoluene; 2,4-Diamino-6-nitrotoluene; 2,6-Diamino-4-nitrotoluene; 2-Amino-4-nitrotoluene; 2,4-Diamino-6-hydroxylaminotoluene; 2,4,6-Triaminotoluene; 2,4,6-Trihydroxytoluene; 2,4-Dihydroxylamino-6-nitrotoluene; 4-Amino-2-hydroxylamino-6-nitrotoluene; 4,4',6,6'-Tetranitro-2,2'-azoxytoluene; 2,4',6,6'-Tetranitro-2',4-azoxytoluene; 2,2',6,6'-Tetranitro-4,4'-azoxytoluene; 2-Amino-5-hydroxyl-4-hydroxylamino-6-nitrotoluene; 4-Acetamido-2-amino-6-nitrotoluene; 4-Methyl-5-nitrocatechol; 2-Hydroxy-5-methylquinone; 2,4,5-Trihydroxytoluene; cis,cis-2,4-Dihydroxy-5-methyl-6-oxo-2,4-hexadienoate; 4-Amino-2-nitrotoluene

Related pathways
* Valine, leucine and isoleucine degradation; Toluene degradation
